Phospholipid biosynthesis in Chitinimonas arctica R3-44

Genome GCF_007431345.1 (Betaproteobacteria); 8 of 8 orthologous groups present.

- PlsB, Glycerol-3-phosphate O-acyltransferase (COG2937; EC 2.3.1.15): FNU76_RS12530 (WP_144278514.1, 844 aa)
  sn-glycerol 3-phosphate + an acyl-CoA = a 1-acyl-sn-glycero-3-phosphate + CoA
- PlsC, 1-acyl-sn-glycerol-3-phosphate acyltransferase (COG0204; EC 2.3.1.51): FNU76_RS08255 (WP_144277755.1, 272 aa), FNU76_RS09830 (WP_144278033.1, 255 aa), FNU76_RS12810 (WP_144278564.1, 256 aa), FNU76_RS14455 (WP_144278855.1, 315 aa), FNU76_RS16430 (WP_144279190.1, 260 aa), FNU76_RS17935 (WP_179958169.1, 247 aa), FNU76_RS19715 (WP_144279785.1, 628 aa)
  a 1-acyl-sn-glycero-3-phosphate + an acyl-CoA = a 1,2-diacyl-sn-glycero-3-phosphate + CoA
- CdsA, CDP-diglyceride synthetase (COG0575; EC 2.7.7.41): FNU76_RS02070 (WP_143856158.1, 272 aa)
  a 1,2-diacyl-sn-glycero-3-phosphate + CTP + H(+) = a CDP-1,2-diacyl-sn-glycerol + diphosphate
- Cls, Phosphatidylserine/phosphatidylglycerophosphate/cardiolipin synthase (COG1502; EC 2.7.8.8): FNU76_RS03965 (WP_143856499.1, 462 aa), FNU76_RS24680 (WP_223879083.1, 223 aa)
  a CDP-1,2-diacyl-sn-glycerol + L-serine = a 1,2-diacyl-sn-glycero-3-phospho-L-serine + CMP + H(+)
- Psd, Phosphatidylserine decarboxylase (COG0688; EC 4.1.1.65): FNU76_RS09545 (WP_144277987.1, 213 aa)
  a 1,2-diacyl-sn-glycero-3-phospho-L-serine + H(+) = a 1,2-diacyl-sn-glycero-3-phosphoethanolamine + CO2
- PgsA, Phosphatidylglycerophosphate synthase (COG0558; EC 2.7.8.5): FNU76_RS01310 (WP_143856024.1, 193 aa)
  a CDP-1,2-diacyl-sn-glycerol + sn-glycerol 3-phosphate = a 1,2-diacyl-sn-glycero-3-phospho-(1'-sn-glycero-3'-phosphate) + CMP + H(+)
- PgpA, Phosphatidylglycerophosphatase A (COG1267; EC 3.1.3.27): FNU76_RS19875 (WP_144279816.1, 163 aa)
  a 1,2-diacyl-sn-glycero-3-phospho-(1'-sn-glycero-3'-phosphate) + H2O = a 1,2-diacyl-sn-glycero-3-phospho-(1'-sn-glycerol) + phosphate
- PgpB, Membrane-associated phospholipid phosphatase (COG0671; EC 3.1.3.27): FNU76_RS04735 (WP_143856637.1, 934 aa)
  a 1,2-diacyl-sn-glycero-3-phospho-(1'-sn-glycero-3'-phosphate) + H2O = a 1,2-diacyl-sn-glycero-3-phospho-(1'-sn-glycerol) + phosphate
